Reactions with no subsystem in Merdimonas faecis BR31
Subsystem of EMBL GEMs Merdimonas faecis BR31, a genome-scale metabolic model of Merdimonas faecis BR31. It holds 10 reactions and 9 genes.

- Acetaldehyde + H+ + NADPH -> Ethanol + NADP+ in the cytosol. Alcohol dehydrogenase (ethanol, NADP) (EC 1.1.1.71), encoded by BKD12_RS01640 or BKD12_RS12140.
- NAD+ + 1-Propanol <-> H+ + NADH + Propanal in the cytosol. Alcohol dehydrogenase (propanol) (EC 1.1.1.202), encoded by BKD12_RS00230.
- LL-2,6-Diaminoheptanedioate + 2-Oxoglutarate -> L-Glutamate + H+ + H2O + 2,3,4,5-Tetrahydrodipicolinate in the cytosol. LL-diaminopimelate aminotransferase (EC 2.6.1.83), encoded by BKD12_RS03115.
- 0.000215957 10-Formyltetrahydrofolate + 0.497466 L-Alanine + 0.000215957 S-Adenosyl-L-methionine + 0.286451 L-Arginine + 0.233442 L-Asparagine + 0.233442 L-Aspartate + 52.4155 ATP + 0.00504062 Calcium + 0.00504062 Chloride + 0.000557809 CoA + 9.68419e-05 Co2+ + 0.129292 CTP + 0.000686609 Cu2+ + 0.0886878 L-Cysteine + 0.0253397 DATP + 0.0261638 DCTP + 0.0261638 DGTP + 0.0253397 DTTP + 0.000215957 FAD + 0.00650293 Fe2+ + 0.00756142 Fe3+ + 0.254849 L-Glutamine + 0.254849 L-Glutamate + 0.59329 Glycine + 0.208303 GTP + 47.0666 H2O + 0.0917461 L-Histidine + 0.281354 L-Isoleucine + 0.189029 Potassium + 0.436303 L-Leucine + 0.332324 L-Lysine + 0.148832 L-Methionine + 0.00840103 Magnesium + 0.000215957 5,10-Methylenetetrahydrofolate + 0.000669178 Mn2+ + 9.68419e-05 Menaquinol 8 + 0.00177318 NAD+ + 0.000432883 NADP+ + 0.179414 L-Phenylalanine + 0.214074 L-Proline + 0.000215957 Pyridoxal 5'-phosphate + 0.000215957 Riboflavin + 0.208977 L-Serine + 0.004201 Sulfate + 0.000215957 5,6,7,8-Tetrahydrofolate + 0.000215957 Thiamine diphosphate + 0.245675 L-Threonine + 0.0550478 L-Tryptophan + 0.133541 L-Tyrosine + 0.0968419 Undecaprenyl-diphospho-N-acetylmuramoyl-(N-acetylglucosamine)-L-ala-D-glu-meso-2,6-diaminopimeloyl-D-ala-D-ala + 0.139553 UTP + 0.409798 L-Valine + 0.000330231 Zinc -> 52.2462 ADP + 52.2462 H+ + 52.242 Phosphate + 0.749462 Diphosphate in the cytosol. Biomass reaction, no gene assigned.
- (S)-2-Acetolactate + H+ + NADPH -> (R)-2,3-Dihydroxy-3-methylbutanoate + NADP+ in the cytosol. Acetohydroxy acid isomeroreductase (EC 1.1.1.86), encoded by ilvC.
- 3-Phospho-D-glycerate <-> D-Glycerate 2-phosphate in the cytosol. Phosphoglycerate mutase (EC 5.4.2.12), encoded by gpmI.
- 2 Reduced glutathione + S-Sulfo-L-cysteine <-> L-Cysteine + Oxidized glutathione + H+ + Sulfite in the cytosol. SCYSSL, no gene assigned.
- L-Cysteine + H+ + NADPH -> L-Alanine + Hydrogen sulfide + NADP+ in the cytosol. Cysteine lyase (nadph), encoded by BKD12_RS03595.
- H+ + NADH + 2 NADP+ + Ferredoxin (reduced form 4:2) -> NAD+ + 2 NADPH + Ferredoxin (oxidized form 4:2) in the cytosol. Ferredoxin : nadp reductase, encoded by gltA.
- CoA + Pyruvate + Ferredoxin (oxidized form 4:2) <-> Acetyl-CoA + CO2 + H+ + Ferredoxin (reduced form 4:2) in the cytosol. Pyruvate synthase, encoded by nifJ.

Genes: BKD12_RS01640, BKD12_RS12140, BKD12_RS00230, BKD12_RS03595, BKD12_RS03115, gltA, ilvC, gpmI, nifJ